Folate Metabolism in Salinicoccus luteus DSM 17002
Subsystem of EMBL GEMs Salinicoccus luteus DSM 17002, a genome-scale metabolic model of Salinicoccus luteus DSM 17002. It holds 7 reactions and 8 genes.
The model file names no subsystems; reactions are grouped by the subsystem or pathway that their identifiers have in BiGG, VMH, KEGG or MetaCyc, so a group may be only a fragment of its pathway.

- 2-Amino-4-hydroxy-6-(erythro-1,2,3-trihydroxypropyl)dihydropteridine triphosphate + 3 H2O => Dihydroneopterin + 2 H+ + 3 Phosphate in the cytosol. Alkaline phosphatase  Dihydroneopterin (EC 3.1.3.1), encoded by WP_031545481.1.
- 7,8-Dihydrofolate + NADP+ <=> NADPH + Folate in the cytosol. Dihydrofolate reductase, encoded by WP_031546221.1.
- ATP + Formate + 5,6,7,8-Tetrahydrofolate => 10-Formyltetrahydrofolate + ADP + Phosphate in the cytosol. Formate-tetrahydrofolate ligase (EC 6.3.4.3), encoded by WP_031546581.1 or WP_031548287.1.
- H2O + 5,10-Methenyltetrahydrofolate <=> 10-Formyltetrahydrofolate + H+ in the cytosol. Methenyltetrahydrofolate cyclohydrolase (EC 3.5.4.9), encoded by WP_031544390.1 or WP_031546581.1.
- Glycolaldehyde + H2O + NAD+ => Glycolate + 2 H+ + NADH in the cytosol. Glycolaldehyde dehydrogenase (EC 1.2.1.21), encoded by WP_031547141.1 or WP_031548161.1.
- 5,10-Methylenetetrahydrofolate + NADP+ <=> 5,10-Methenyltetrahydrofolate + NADPH in the cytosol. Methylenetetrahydrofolate dehydrogenase (NADP) (EC 1.5.1.5), encoded by WP_031546581.1 or WP_031548287.1.
- 5,10-Methylenetetrahydrofolate + NAD+ => 5,10-Methenyltetrahydrofolate + NADH in the cytosol. Methylenetetrahydrofolate dehydrogenase  NAD (EC 1.5.1.15), encoded by WP_031546581.1 or WP_031548639.1.

Genes: WP_031545481.1, WP_031546221.1, WP_031546581.1, WP_031548287.1, WP_031547141.1, WP_031548161.1, WP_031544390.1, WP_031548639.1